Carbon fixation in photosynthetic organisms - Bacillus mobilis
KEGG pathway bmob00710
Organism: Bacillus mobilis (Prokaryotes > Bacteria > Bacilli > Bacillus)
The steps and any description are KEGG's general ones. This genome's genes are matched to them by orthology.
Class: Metabolism > Energy metabolism

Reductive pentose phosphate cycle (Calvin cycle) (module M00165, partly present):
1) CO2 + D-Ribulose 1,5-bisphosphate => 3-Phospho-D-glycerate. Reaction R00024. No gene is listed for this step.
2) 3-Phospho-D-glycerate => 3-Phospho-D-glyceroyl phosphate. ATP + 3-Phospho-D-glycerate <=> ADP + 3-Phospho-D-glyceroyl phosphate (R01512, EC 2.7.2.3). Catalysed by phosphoglycerate kinase: pgk (MLA2C4_26580).
3) 3-Phospho-D-glyceroyl phosphate => D-Glyceraldehyde 3-phosphate. D-Glyceraldehyde 3-phosphate + Orthophosphate + NAD+ <=> 3-Phospho-D-glyceroyl phosphate + NADH + H+ (R01061, EC 1.2.1.12, 1.2.1.59). Catalysed by glyceraldehyde 3-phosphate dehydrogenase (phosphorylating): MLA2C4_26585; glyceraldehyde-3-phosphate dehydrogenase (NAD(P)+) (phosphorylating): MLA2C4_23810. Alternatively: D-Glyceraldehyde 3-phosphate + Orthophosphate + NADP+ <=> 3-Phospho-D-glyceroyl phosphate + NADPH + H+ (R01063, EC 1.2.1.59). Catalysed by glyceraldehyde-3-phosphate dehydrogenase (NAD(P)+) (phosphorylating): MLA2C4_23810.
4) D-Glyceraldehyde 3-phosphate <=> Glycerone phosphate (R01015, EC 5.3.1.1). Catalysed by triosephosphate isomerase (TIM): MLA2C4_26575.
5) D-Glyceraldehyde 3-phosphate + Glycerone phosphate => D-Fructose 1,6-bisphosphate. D-Fructose 1,6-bisphosphate <=> Glycerone phosphate + D-Glyceraldehyde 3-phosphate (R01068, EC 4.1.2.13). Catalysed by fructose-bisphosphate aldolase, class II: MLA2C4_27625.
6) D-Fructose 1,6-bisphosphate => D-Fructose 6-phosphate. D-Fructose 1,6-bisphosphate + H2O <=> D-Fructose 6-phosphate + Orthophosphate (R00762, EC 3.1.3.11). Catalysed by fructose-1,6-bisphosphatase II: glpX (MLA2C4_25820), glpX (MLA2C4_27615).
7) D-Fructose 6-phosphate + D-Glyceraldehyde 3-phosphate <=> D-Erythrose 4-phosphate + D-Xylulose 5-phosphate (R01067, EC 2.2.1.1). Catalysed by transketolase: tkt (MLA2C4_19160).
8) D-Erythrose 4-phosphate + Glycerone phosphate => Sedoheptulose 1,7-bisphosphate. Sedoheptulose 1,7-bisphosphate <=> Glycerone phosphate + D-Erythrose 4-phosphate (R01829, EC 4.1.2.13). Catalysed by fructose-bisphosphate aldolase, class II: MLA2C4_27625.
9) From the product of step 7: D-Erythrose 4-phosphate + D-Fructose 6-phosphate => Sedoheptulose 7-phosphate + D-Glyceraldehyde 3-phosphate. Sedoheptulose 7-phosphate + D-Glyceraldehyde 3-phosphate <=> D-Erythrose 4-phosphate + D-Fructose 6-phosphate (R08575, EC 2.2.1.2). Catalysed by transaldolase: fsa (MLA2C4_03535), fsa (MLA2C4_17720).
10) From the product of step 8: Sedoheptulose 1,7-bisphosphate => Sedoheptulose 7-phosphate. Reaction R01845. No gene is listed for this step.
11) Sedoheptulose 7-phosphate + D-Glyceraldehyde 3-phosphate <=> D-Ribose 5-phosphate + D-Xylulose 5-phosphate (R01641, EC 2.2.1.1). Catalysed by transketolase: tkt.
12) D-Ribose 5-phosphate <=> D-Ribulose 5-phosphate (R01056, EC 5.3.1.6). Catalysed by ribose 5-phosphate isomerase A: rpiA (MLA2C4_14785); ribose 5-phosphate isomerase B: rpiB (MLA2C4_27525).
13) From the product of step 11: D-Xylulose 5-phosphate => D-Ribulose 5-phosphate. D-Ribulose 5-phosphate <=> D-Xylulose 5-phosphate (R01529, EC 5.1.3.1). Catalysed by ribulose-phosphate 3-epimerase: MLA2C4_20175.
14) D-Ribulose 5-phosphate => D-Ribulose 1,5-bisphosphate. Reaction R01523. No gene is listed for this step.

Further reactions:
* Oxaloacetate => (S)-Malate. (S)-Malate + NAD+ <=> Oxaloacetate + NADH + H+ (R00342, EC 1.1.1.37). Catalysed by malate dehydrogenase: mdh (MLA2C4_23855).
* Oxaloacetate => Phosphoenolpyruvate. ATP + Oxaloacetate <=> ADP + Phosphoenolpyruvate + CO2 (R00341, EC 4.1.1.49). Catalysed by phosphoenolpyruvate carboxykinase (ATP): pckA (MLA2C4_24815).
